Chloroalkane and chloroalkene degradation - Staphylococcus condimenti
KEGG pathway scv00625
Organism: Staphylococcus condimenti (Prokaryotes > Bacteria > Bacilli > Staphylococcus)
Derived from the reference map by orthology, which does not show that the pathway is active here.
Class: Metabolism > Xenobiotics biodegradation and metabolism

[Reactions]
Chloroacetaldehyde => Chloroacetic acid. Chloroacetaldehyde + NAD+ + H2O <=> Chloroacetic acid + NADH + H+ (R05286, EC 1.2.1.3). Catalysed by aldehyde dehydrogenase (NAD+): A4G25_12040, A4G25_09700, A4G25_09705.
Chloroacetic acid => Glycolate. Chloroacetic acid + H2O <=> Glycolate + Hydrochloric acid (R05287, EC 3.8.1.2). Catalysed by 2-haloacid dehalogenase: A4G25_09760.
trans-3-Chloro-2-propene-1-ol => trans-3-Chloroallyl aldehyde. trans-3-Chloro-2-propene-1-ol + NAD+ <=> trans-3-Chloroallyl aldehyde + NADH + H+ (R05233, EC 1.1.1.1). Catalysed by alcohol dehydrogenase, propanol-preferring: adhP (A4G25_08465).
trans-3-Chloroallyl aldehyde => trans-3-Chloroacrylic acid. trans-3-Chloroallyl aldehyde + H2O <=> trans-3-Chloroacrylic acid + 2 H+ (R05237, EC 1.2.1.3). Catalysed by aldehyde dehydrogenase (NAD+): A4G25_12040, A4G25_09700, A4G25_09705.
cis-3-Chloro-2-propene-1-ol => cis-3-Chloroallyl aldehyde. cis-3-Chloro-2-propene-1-ol + NAD+ <=> cis-3-Chloroallyl aldehyde + NADH + H+ (R05234, EC 1.1.1.1). Catalysed by alcohol dehydrogenase, propanol-preferring: adhP.
cis-3-Chloroallyl aldehyde => cis-3-Chloroacrylic acid. cis-3-Chloroallyl aldehyde + H2O <=> cis-3-Chloroacrylic acid + 2 H+ (R05238, EC 1.2.1.3). Catalysed by aldehyde dehydrogenase (NAD+): A4G25_12040, A4G25_09700, A4G25_09705.
